AGORA2 Fusobacterium ulcerans 12 1B: Citric acid cycle
Organism: Fusobacterium ulcerans 12 1B
16 reactions and 17 genes.

reaction | equation | compartment | EC | gene rule | PMID
SUCD4: succinate dehyrdogenase | Flavin adenine dinucleotide reduced + Ubiquinone-8 ⇌ Flavin adenine dinucleotide oxidized + Ubiquinol-8 | cytosol | 1.3.99.1 | - | -
ACONT: Aconitase | Citrate ⇌ Isocitrate | cytosol | 4.2.1.3 | - | -
ACONTb: aconitase (half-reaction B, Isocitrate hydro-lyase) | cis-Aconitate + Water ⇌ Isocitrate | cytosol | 4.2.1.3 | - | -
ICDHy: Isocitrate Dehydrogenase (NADP) | Isocitrate + Nicotinamide adenine dinucleotide phosphate → 2-Oxoglutarate + Carbon dioxide + Nicotinamide adenine dinucleotide phosphate - reduced | cytosol | 1.1.1.42 | - | -
ACONTa: aconitase (half-reaction A, Citrate hydro-lyase) | Citrate ⇌ cis-Aconitate + Water | cytosol | 4.2.1.3 | - | -
CITL: Citrate Lyase | Citrate → Acetate + Oxaloacetate | cytosol | 4.1.3.6 | (HMPREF0402_RS03520 or HMPREF0402_RS12615) or (HMPREF0402_RS03525 or HMPREF0402_RS12620) or (HMPREF0402_RS12610 or HMPREF0402_RS03515) | -
CS: citrate synthase | Acetyl-CoA + Water + Oxaloacetate → Citrate + Coenzyme A + proton | cytosol | 2.3.3.1, 2.3.3.16, 2.3.3.3 | - | -
MDH: Malate Dehydrogenase | L-malate + Nicotinamide adenine dinucleotide ⇌ proton + Nicotinamide adenine dinucleotide - reduced + Oxaloacetate | cytosol | 1.1.1.299, 1.1.1.37 | - | -
OAACLi: ITP oxaloacetate carboxy lyase adding ITP phosphoenolpyruvate forming, irreversible | ITP(3-) + Oxaloacetate → Carbon dioxide + IDP(3-) + Phosphoenolpyruvate | cytosol | - | HMPREF0402_RS07480 | -
PPCKr: phosphoenolpyruvate carboxykinase | ATP + Oxaloacetate ⇌ ADP + Carbon dioxide + Phosphoenolpyruvate | cytosol | 4.1.1.49 | - | -
FRD2: fumarate reductase | Fumarate + Menaquinol 8 → Menaquinone 8 + Succinate | cytosol | 1.3.99.1 | - | -
SUCD1: succinate dehydrogenase | Flavin adenine dinucleotide oxidized + Succinate ⇌ Flavin adenine dinucleotide reduced + Fumarate | cytosol | 1.3.5.2 | HMPREF0402_RS00070 or HMPREF0402_RS05705 or HMPREF0402_RS16355 or HMPREF0402_RS11425 or HMPREF0402_RS02165 or HMPREF0402_RS10675 or HMPREF0402_RS11430 or HMPREF0402_RS05710 or HMPREF0402_RS01090 | -
FRD3: fumarate reductase | 2-Demethylmenaquinol 8 + Fumarate → 2-Demethylmenaquinone 8 + Succinate | cytosol | 1.3.99.1 | unknown genes and (HMPREF0402_RS11425 or HMPREF0402_RS16355 or HMPREF0402_RS05705 or HMPREF0402_RS00070 or HMPREF0402_RS05710 or HMPREF0402_RS01090 or HMPREF0402_RS11430 or HMPREF0402_RS10675 or HMPREF0402_RS02165) and unknown gene | -
SUCDi: succinate dehydrogenase (irreversible) | Ubiquinone-8 + Succinate → Fumarate + Ubiquinol-8 | cytosol | 1.3.5.2 | - | -
FRD7: fumarate reductase | Fumarate + Ubiquinol-8 → Ubiquinone-8 + Succinate | cytosol | 1.3.99.1 | - | -
FUM: Fumarase | Fumarate + Water ⇌ L-malate | cytosol | 4.2.1.2 | 457404.5.2348.peg | -